A KEGG organism pathway
Organism: Spiroplasma chinense (Prokaryotes > Bacteria > Mycoplasmatota > Spiroplasma)
Genes are placed on KEGG's reference pathway by orthology. The organism may not use every step.

[Reactions]
D-Fructose 6-phosphate <=> D-Mannose 6-phosphate. D-Mannose 6-phosphate <=> D-Fructose 6-phosphate (R00772, EC 5.3.1.8). Catalysed by mannose-6-phosphate isomerase: manA (SCHIN_v1c01370).
D-Fructose => D-Fructose 6-phosphate. ATP + D-Fructose <=> ADP + D-Fructose 6-phosphate (R00760, EC 2.7.1.4). Catalysed by fructokinase: scrK (SCHIN_v1c10710), scrK (SCHIN_v1c10740).
D-Fructose 6-phosphate => D-Fructose 1,6-bisphosphate. ATP + D-Fructose 6-phosphate <=> ADP + D-Fructose 1,6-bisphosphate (R00756, EC 2.7.1.11). Catalysed by 6-phosphofructokinase 1: pfkA (SCHIN_v1c03380).
D-Fructose 1,6-bisphosphate <=> D-Glyceraldehyde 3-phosphate. D-Fructose 1,6-bisphosphate <=> Glycerone phosphate + D-Glyceraldehyde 3-phosphate (R01068, EC 4.1.2.13). Catalysed by fructose-bisphosphate aldolase, class II: fbaA (SCHIN_v1c11880).
D-Glyceraldehyde 3-phosphate <=> Glycerone phosphate (R01015, EC 5.3.1.1). Catalysed by triosephosphate isomerase (TIM): tpiA (SCHIN_v1c02940).
D-Fructose 1-phosphate <=> Glycerone phosphate + D-Glyceraldehyde (R02568, EC 4.1.2.13). Catalysed by fructose-bisphosphate aldolase, class II: fbaA.
D-Fructose 1-phosphate => D-Fructose 1,6-bisphosphate. ATP + D-Fructose 1-phosphate <=> ADP + D-Fructose 1,6-bisphosphate (R13203, EC 2.7.1.56). Catalysed by 1-phosphofructokinase: fruK (SCHIN_v1c02840), fruK (SCHIN_v1c05870).
D-Fructose => D-Fructose 1-phosphate. Protein N(pi)-phospho-L-histidine + D-Fructose <=> Protein histidine + D-Fructose 1-phosphate (R03232, EC 2.7.1.202). Catalysed by fructose PTS system EIIBC or EIIC component: fruA (SCHIN_v1c05880), fruA (SCHIN_v1c05920), mngA (SCHIN_v1c07970).
L-Rhamnose <=> L-Rhamnulose (R02437, EC 5.3.1.14). Catalysed by L-rhamnose isomerase: rhaA (SCHIN_v1c08040).
L-Rhamnulose => L-Rhamnulose 1-phosphate. ATP + L-Rhamnulose <=> ADP + L-Rhamnulose 1-phosphate (R03014, EC 2.7.1.5). Catalysed by rhamnulokinase: rhaB (SCHIN_v1c08050).
L-Rhamnulose 1-phosphate => (S)-Lactaldehyde + Glycerone phosphate. L-Rhamnulose 1-phosphate <=> Glycerone phosphate + (S)-Lactaldehyde (R02263, EC 4.1.2.19). Catalysed by rhamnulose-1-phosphate aldolase: rhaD (SCHIN_v1c08030).
Sorbitol 6-phosphate <=> Sorbose 1-phosphate. Sorbitol 6-phosphate + NADP+ <=> Sorbose 1-phosphate + NADPH + H+ (R03234, EC 1.1.1.-). Catalysed by L-sorbose 1-phosphate reductase: sorE (SCHIN_v1c02640).
Sorbitol 6-phosphate <=> D-Fructose 6-phosphate. Sorbitol 6-phosphate + NAD+ <=> D-Fructose 6-phosphate + NADH + H+ (R07133, EC 1.1.1.140). Catalysed by sorbitol-6-phosphate 2-dehydrogenase: srlD (SCHIN_v1c02630), srlD (SCHIN_v1c02670).
D-Allose 6-phosphate <=> D-Allulose 6-phosphate (R09030, EC 5.3.1.6). Catalysed by ribose 5-phosphate isomerase B: rpiB (SCHIN_v1c00670).
D-Mannitol 1-phosphate <=> D-Fructose 6-phosphate. D-Mannitol 1-phosphate + NAD+ <=> D-Fructose 6-phosphate + NADH + H+ (R00758, EC 1.1.1.17). Catalysed by mannitol-1-phosphate 5-dehydrogenase: mtlD (SCHIN_v1c02690).
Mannitol => D-Mannitol 1-phosphate. Protein N(pi)-phospho-L-histidine + Mannitol <=> Protein histidine + D-Mannitol 1-phosphate (R02704, EC 2.7.1.197). Catalysed by mannitol PTS system EIIA component: mtlA (SCHIN_v1c02680), mtlA (SCHIN_v1c09670); mannitol PTS system EIICBA or EIICB component: SCHIN_v1c02660, SCHIN_v1c09680.

This pathway is Fructose and mannose metabolism - Spiroplasma chinense.
KEGG pathway schi00051
Class: Metabolism > Carbohydrate metabolism
